Isomerases: intramolecular lyases (EC 5.5) in the metabolic network rhea_SYNE7 of Synechococcus elongatus (strain ATCC 33912 / PCC 7942 / FACHB-805) (Anacystis nidulans R2)

- lycopene beta-cyclase: gamma-carotene <=> all-trans-beta-carotene [generic compartment 1]. Genes: Synpcc7942_2062. EC 5.5.1.19
- lycopene beta-cyclase: all-trans-neurosporene <=> beta-zeacarotene [generic compartment 1]. Genes: Synpcc7942_2062. EC 5.5.1.19
- lycopene beta-cyclase: gamma-carotene <=> all-trans-lycopene [generic compartment 1]. Genes: Synpcc7942_2062. EC 5.5.1.19
- lycopene beta-cyclase: a carotenoid psi-end group <=> a carotenoid beta-end derivative [generic compartment 1]. Genes: Synpcc7942_2062. EC 5.5.1.19
